Methylglyoxal degradation in Ploceus nigricollis

Class: Secondary metabolite metabolism. Proteins placed by automatic annotation (unreviewed entries).

Sub-pathway: (R)-lactate from methylglyoxal
Step 1 of 2: lactoylglutathione lyase (EC 4.4.1.5). Genes: Glo1 (PLONIG_R10951, A0A7L0Z596)
  (R)-S-lactoylglutathione = methylglyoxal + glutathione [RHEA:19069]
